Organism: Salinigranum rubrum GX10, genome GCF_002906575.1 (Euryarchaeota); 10 of 12 orthologous groups of one pathway present.

- MetL1, Aspartate kinase (COG0527; EC 2.7.2.4): C2R22_RS20625 (WP_103427441.1, 394 aa)
  L-aspartate + ATP = 4-phospho-L-aspartate + ADP
- Asd, Aspartate-semialdehyde dehydrogenase (COG0136; EC 1.2.1.11): C2R22_RS11810 (WP_103425928.1, 344 aa)
  L-aspartate 4-semialdehyde + phosphate + NADP(+) = 4-phospho-L-aspartate + NADPH + H(+)
- DapA, 4-hydroxy-tetrahydrodipicolinate synthase (COG0329; EC 4.3.3.7): C2R22_RS07095 (WP_103425137.1, 304 aa), C2R22_RS08740 (WP_103425411.1, 297 aa), C2R22_RS24415 (WP_103428348.1, 295 aa)
  L-aspartate 4-semialdehyde + pyruvate = (2S,4S)-4-hydroxy-2,3,4,5-tetrahydrodipicolinate + H2O + H(+)
- DapB, 4-hydroxy-tetrahydrodipicolinate reductase (COG0289; EC 1.17.1.8): C2R22_RS07090 (WP_103425136.1, 279 aa)
  (1) (S)-2,3,4,5-tetrahydrodipicolinate + NAD(+) + H2O = (2S,4S)-4-hydroxy-2,3,4,5-tetrahydrodipicolinate + NADH + H(+). (2) (S)-2,3,4,5-tetrahydrodipicolinate + NADP(+) + H2O = (2S,4S)-4-hydroxy-2,3,4,5-tetrahydrodipicolinate + NADPH + H(+)
- DapD, Tetrahydrodipicolinate N-succinyltransferase (COG2171; EC 2.3.1.117): C2R22_RS07085 (WP_103425135.1, 280 aa)
  (S)-2,3,4,5-tetrahydrodipicolinate + succinyl-CoA + H2O = (S)-2-succinylamino-6-oxoheptanedioate + CoA
- AbgB, N-acetyldiaminopimelate deacetylase (COG1473; EC 3.5.1.47): C2R22_RS00580 (WP_103427517.1, 426 aa), C2R22_RS08595 (WP_103425386.1, 421 aa)
  N-acetyl-(2S,6S)-2,6-diaminopimelate + H2O = (2S,6S)-2,6-diaminopimelate + acetate
- DapF, Diaminopimelate epimerase (COG0253; EC 5.1.1.7): C2R22_RS07075 (WP_103425133.1, 288 aa)
  (2S,6S)-2,6-diaminopimelate = meso-2,6-diaminopimelate
- LysA, Diaminopimelate decarboxylase (COG0019; EC 4.1.1.20): C2R22_RS07080 (WP_103425134.1, 426 aa)
  meso-2,6-diaminopimelate + H(+) = L-lysine + CO2
- LysX, LysW-2-aminoadipate ligase (COG0189; EC 6.3.2.43): C2R22_RS02180 (WP_103424147.1, 292 aa), C2R22_RS11655 (WP_103425907.1, 452 aa), C2R22_RS12805 (WP_103426100.1, 448 aa), C2R22_RS20795 (WP_103427471.1, 291 aa)
  [amino-group carrier protein]-C-terminal-L-glutamate + L-2-aminoadipate + ATP = [amino-group carrier protein]-C-terminal-N-(1,4-dicarboxybutan-1-yl)-L-glutamine + ADP + phosphate + H(+)
- Saccharopine reductase, EC 1.5.1.10 (COG1748): C2R22_RS22450 (WP_103428002.1, 363 aa), C2R22_RS23325 (WP_103428157.1, 365 aa)
Not found in this genome: ARO8 (COG1167), Lys2b (COG3320)

Pathway or system: Lysine biosynthesis.
